Lelliottia_amnigena_S37_bc37__testmultiplegenomes_RAST_fbamodel_SEED_model (TheMEMOLab/SalmonMicrobialGenomeAtlas_SMGA): Propanoate metabolism
Organism: Lelliottia amnigena
8 reactions and 31 genes.
The model file names no subsystems; reactions are grouped by the subsystem or pathway that their identifiers have in BiGG, VMH, KEGG or MetaCyc, so a group may be only a fragment of its pathway.

1. propanoyl CoA formate C propanoyltransferase, EC 2.3.1.-, 2.3.1.54
   CoA + 2-Oxobutyrate ⇌ Formate + Propionyl-CoA  (cytosol_0)
   Genes: (Lelliottia_amnigena_S37_bc37__testmultiplegenomes.RAST.CDS.6411 or Lelliottia_amnigena_S37_bc37__testmultiplegenomes.RAST.CDS.6548 or Lelliottia_amnigena_S37_bc37__testmultiplegenomes.RAST.CDS.6549 or Lelliottia_amnigena_S37_bc37__testmultiplegenomes.RAST.CDS.6412 or Lelliottia_amnigena_S37_bc37__testmultiplegenomes.RAST.CDS.2698 or Lelliottia_amnigena_S37_bc37__testmultiplegenomes.RAST.CDS.2697 or Lelliottia_amnigena_S37_bc37__testmultiplegenomes.RAST.CDS.6410) or (Lelliottia_amnigena_S37_bc37__testmultiplegenomes.RAST.CDS.2698 or Lelliottia_amnigena_S37_bc37__testmultiplegenomes.RAST.CDS.2697)

2. propanoyl CoA phosphate propanoyltransferase, EC 2.3.1.-, 2.3.1.222, 2.3.1.8
   Phosphate + Propionyl-CoA ⇌ CoA + Propionyl phosphate  (cytosol_0)
   Genes: Lelliottia_amnigena_S37_bc37__testmultiplegenomes.RAST.CDS.5071 or Lelliottia_amnigena_S37_bc37__testmultiplegenomes.RAST.CDS.5072

3. ATP propanoate phosphotransferase, EC 2.7.2.1, 2.7.2.15
   ATP + Propionate ⇌ ADP + Propionyl phosphate  (cytosol_0)
   Genes: Lelliottia_amnigena_S37_bc37__testmultiplegenomes.RAST.CDS.2695 or Lelliottia_amnigena_S37_bc37__testmultiplegenomes.RAST.CDS.2694

4. glycerone phosphate phosphate lyase methylglyoxal forming, EC 4.2.3.3
   Glycerone-phosphate → Phosphate + 2-Oxopropanal  (cytosol_0)
   Genes: Lelliottia_amnigena_S37_bc37__testmultiplegenomes.RAST.CDS.6634

5. aldose reductase (methylglyoxal), EC 1.1.1.-
   NADPH + H+ + 2-Oxopropanal ⇌ NADP + Acetol  (cytosol_0)
   Genes: Lelliottia_amnigena_S37_bc37__testmultiplegenomes.RAST.CDS.6016 or Lelliottia_amnigena_S37_bc37__testmultiplegenomes.RAST.CDS.6017 or Lelliottia_amnigena_S37_bc37__testmultiplegenomes.RAST.CDS.6018

6. Propionyladenylate CoA propionyltransferase, EC 6.2.1.1, 6.2.1.17
   CoA + Propionyladenylate → AMP + H+ + Propionyl-CoA  (cytosol_0)
   Genes: Lelliottia_amnigena_S37_bc37__testmultiplegenomes.RAST.CDS.1282 or Lelliottia_amnigena_S37_bc37__testmultiplegenomes.RAST.CDS.1283

7. (2S,3R)-3-Hydroxybutane-1,2,3-tricarboxylate hydro-lyase, EC 4.2.1.99
   Methylisocitrate ⇌ H2O + cis-2-Methylaconitate  (cytosol_0)
   Genes: Lelliottia_amnigena_S37_bc37__testmultiplegenomes.RAST.CDS.4033 or Lelliottia_amnigena_S37_bc37__testmultiplegenomes.RAST.CDS.659 or Lelliottia_amnigena_S37_bc37__testmultiplegenomes.RAST.CDS.658 or Lelliottia_amnigena_S37_bc37__testmultiplegenomes.RAST.CDS.4031 or Lelliottia_amnigena_S37_bc37__testmultiplegenomes.RAST.CDS.4032

8. Propane-1,3-diol:NAD+ 1-oxidoreductase, EC 1.1.1.1, 1.1.1.202
   NADH + H+ + Propanal ⇌ NAD + Optal  (cytosol_0)
   Genes: Lelliottia_amnigena_S37_bc37__testmultiplegenomes.RAST.CDS.1464 or Lelliottia_amnigena_S37_bc37__testmultiplegenomes.RAST.CDS.2538 or Lelliottia_amnigena_S37_bc37__testmultiplegenomes.RAST.CDS.4188 or Lelliottia_amnigena_S37_bc37__testmultiplegenomes.RAST.CDS.2996 or Lelliottia_amnigena_S37_bc37__testmultiplegenomes.RAST.CDS.2536 or Lelliottia_amnigena_S37_bc37__testmultiplegenomes.RAST.CDS.1465 or Lelliottia_amnigena_S37_bc37__testmultiplegenomes.RAST.CDS.2537 or Lelliottia_amnigena_S37_bc37__testmultiplegenomes.RAST.CDS.2997 or Lelliottia_amnigena_S37_bc37__testmultiplegenomes.RAST.CDS.4187

Genes: Lelliottia_amnigena_S37_bc37__testmultiplegenomes.RAST.CDS.6411, Lelliottia_amnigena_S37_bc37__testmultiplegenomes.RAST.CDS.6548, Lelliottia_amnigena_S37_bc37__testmultiplegenomes.RAST.CDS.6549, Lelliottia_amnigena_S37_bc37__testmultiplegenomes.RAST.CDS.6412, Lelliottia_amnigena_S37_bc37__testmultiplegenomes.RAST.CDS.2698, Lelliottia_amnigena_S37_bc37__testmultiplegenomes.RAST.CDS.2697, Lelliottia_amnigena_S37_bc37__testmultiplegenomes.RAST.CDS.6410, Lelliottia_amnigena_S37_bc37__testmultiplegenomes.RAST.CDS.6634, Lelliottia_amnigena_S37_bc37__testmultiplegenomes.RAST.CDS.5071, Lelliottia_amnigena_S37_bc37__testmultiplegenomes.RAST.CDS.5072, Lelliottia_amnigena_S37_bc37__testmultiplegenomes.RAST.CDS.2695, Lelliottia_amnigena_S37_bc37__testmultiplegenomes.RAST.CDS.2694, Lelliottia_amnigena_S37_bc37__testmultiplegenomes.RAST.CDS.1282, Lelliottia_amnigena_S37_bc37__testmultiplegenomes.RAST.CDS.1283, Lelliottia_amnigena_S37_bc37__testmultiplegenomes.RAST.CDS.4033, Lelliottia_amnigena_S37_bc37__testmultiplegenomes.RAST.CDS.659, Lelliottia_amnigena_S37_bc37__testmultiplegenomes.RAST.CDS.658, Lelliottia_amnigena_S37_bc37__testmultiplegenomes.RAST.CDS.4031, Lelliottia_amnigena_S37_bc37__testmultiplegenomes.RAST.CDS.4032, Lelliottia_amnigena_S37_bc37__testmultiplegenomes.RAST.CDS.6016, Lelliottia_amnigena_S37_bc37__testmultiplegenomes.RAST.CDS.6017, Lelliottia_amnigena_S37_bc37__testmultiplegenomes.RAST.CDS.6018, Lelliottia_amnigena_S37_bc37__testmultiplegenomes.RAST.CDS.1464, Lelliottia_amnigena_S37_bc37__testmultiplegenomes.RAST.CDS.2538, Lelliottia_amnigena_S37_bc37__testmultiplegenomes.RAST.CDS.4188, Lelliottia_amnigena_S37_bc37__testmultiplegenomes.RAST.CDS.2996, Lelliottia_amnigena_S37_bc37__testmultiplegenomes.RAST.CDS.2536, Lelliottia_amnigena_S37_bc37__testmultiplegenomes.RAST.CDS.1465, Lelliottia_amnigena_S37_bc37__testmultiplegenomes.RAST.CDS.2537, Lelliottia_amnigena_S37_bc37__testmultiplegenomes.RAST.CDS.2997, Lelliottia_amnigena_S37_bc37__testmultiplegenomes.RAST.CDS.4187